Pathway: Circadian rhythm - fly - Microtus oregoni (creeping vole)
KEGG pathway morg04711
Organism: Microtus oregoni (creeping vole) (Eukaryotes > Animals > Mammals > Rodents)
The steps and any description are KEGG's general ones. This genome's genes are matched to them by orthology.
Class: Organismal Systems > Environmental adaptation

Circadian rhythm is an internal biological clock, which enables to sustain an approximately 24-hour rhythm in the absence of environmental cues. In the fruit fly Drosophila melanogaster, seven genes that contribute to the central clock function are known: period (per), timeless (tim), Clock (Clk), cycle (cyc), vrille (vri), double-time (dbt), and shaggy (sgg). The core of the circadian clock consists of molecular feedback loops where per and tim gene products (PER and TIM proteins) eventually turn off their own transcription. The CLK/CYC heterodimer activates transcription of per and tim genes, while the PER and TIM repressor proteins accumulate in the cytoplasm. After nuclear entry of PER and TIM, transcription is inhibited by direct binding of the PER/TIM heterodimer to the CLK/CYC heterodimer. This shutoff lasts until the PER and TIM proteins are degraded allowing a new round of transcription to occur.

Interactions and regulation (reference wiring, genes placed by orthology):
121461189 [CSNK1E] phosphorylates Per2.
Per2 activates the complex of 121461189 [CSNK1E] + Per2.
The complex of 121461189 [CSNK1E] + Per2 changes state to the complex of 121461189 [CSNK1E] + Per2.
The complex of 121461189 [CSNK1E] + Per2 changes state to the complex of 121461189 [CSNK1E] + Per2.
The complex of 121461189 [CSNK1E] + Per2 inhibits the complex of Bmal1 + Clock.
The complex of Bmal1 + Clock induces expression of Per2 and Hlf.
Hlf induces expression of Clock and Bmal1.
The complex of Lsm12 + Atxn2/Atxn2l indirectly activates Per2.

Genes:
Clock (121460743): circadian locomoter output cycles protein kaput isoform X1 [K02223; EC 2.3.1.48]
Bmal1 (121457517): aryl hydrocarbon receptor nuclear translocator-like protein 1 isoform X1 [K02296]
Per2 (121447197): period circadian protein 2 [K02633]
Gsk3b (121461919): glycogen synthase kinase-3 beta isoform X1 [K03083; EC 2.7.11.26]
121461189: casein kinase 1, epsilon [K08960; EC 2.7.11.1]
Hlf (121456391): hepatic leukemia factor isoform X1 [K09057]
Atxn2 (121446011): ataxin-2 [K23625]
Atxn2l (121457343): ataxin-2 [K23625]
Lsm12 (121436299): protein LSM12 [K23643]
